# Amino acid metabolism > amino acid degradation > branched-chain amino acids > leucine

Organism: Solanum lycopersicum
Source: MapMan bin assignment (MapMan store resource 539)

Amino acid metabolism > amino acid degradation > branched-chain amino acids > leucine > methylcrotonoyl-CoA carboxylase heterodimer (2):
LOC101262668 LOC543993

Amino acid metabolism > amino acid degradation > branched-chain amino acids > leucine > hydroxymethylglutaryl-CoA lyase (2):
LOC101263871, LOC101259975

Amino acid metabolism > amino acid degradation > branched-chain amino acids > leucine > methylglutaconyl-CoA hydratase (1):
- LOC101243918 (crotonase/enoyl-coenzyme A (CoA) hydratase superfamily)

Identifier: 4.6.7.5
Parent bin: Amino acid metabolism > amino acid degradation > branched-chain amino acids
Child terms with annotated genes: Amino acid metabolism > amino acid degradation > branched-chain amino acids > leucine > methylcrotonoyl-CoA carboxylase heterodimer (2); Amino acid metabolism > amino acid degradation > branched-chain amino acids > leucine > hydroxymethylglutaryl-CoA lyase (2); Amino acid metabolism > amino acid degradation > branched-chain amino acids > leucine > methylglutaconyl-CoA hydratase (1)
